irinotecan pharmacodynamics pathway
Chlorocebus sabaeus, Rat Genome Database Pathway Ontology annotations

The pathway of irinotecan-target interactions and of the biochemical or physiological responses to drug. Irinotecan is a DNA topoisomerase I inhibitor used in the treatment of several types of cancer. Genetic variations can cause differences in the response of the organism to the drug.

Identifier: PW:0001226
Parent terms: is a irinotecan drug pathway
Evidence codes: ISO sequence orthology

Genes annotated directly: ISO from SMPDB (20):
ABCB1, ABCC1, ABCC2, ABCG2, BCHE, CYP3A4, CYP3A5, DNAJB11, ERP29, HSP90B1, HSPA5, HYOU1, LOC103233018, PDIA2, PDIA4, PDIA6, PPIB, SDF2L1, SLCO1B1, TOP1
